Glutathione metabolism in Dyadobacter koreensis

Class: Sulfur metabolism. Proteins placed by automatic annotation (unreviewed entries).

Member: glutathione gamma-glutamate hydrolase (EC 3.4.19.13); gamma-glutamyltransferase (EC 2.3.2.2). Genes: SAMN04487995_3301 (A0A1H6W961)
  glutathione + H2O = L-cysteinylglycine + L-glutamate [RHEA:28807]
  an N-terminal (5-L-glutamyl)-[peptide] + an alpha-amino acid = 5-L-glutamyl amino acid + an N-terminal L-alpha-aminoacyl-[peptide] [RHEA:23904]
  an S-substituted glutathione + H2O = an S-substituted L-cysteinylglycine + L-glutamate [RHEA:59468]
